Organism: Marinobacter adhaerens. Proteins placed by automatic annotation (unreviewed entries).

Member: enoyl-[acyl-carrier-protein] reductase (NADH) (EC 1.3.1.9). Genes: HLV39_03155 (A0A851HWU7)
  a 2,3-saturated acyl-[ACP] + NAD(+) = a (2E)-enoyl-[ACP] + NADH + H(+) [RHEA:10240]
Member: beta-ketoacyl-[acyl-carrier-protein] synthase III (EC 2.3.1.180). Genes: fabH (HLV39_03510, A0A851HX20)
  malonyl-[ACP] + acetyl-CoA + H(+) = 3-oxobutanoyl-[ACP] + CO2 + CoA [RHEA:12080]
Member: 3-hydroxyacyl-[acyl-carrier-protein] dehydratase (EC 4.2.1.59). Genes: fabA (HLV39_05740, A0A851HYG7)
  a (3R)-hydroxyacyl-[ACP] = a (2E)-enoyl-[ACP] + H2O [RHEA:13097]
Member: 3-oxoacyl-[acyl-carrier-protein] reductase (EC 1.1.1.100). Genes: fabG (HLV39_08615, A0A851HWA1)
  a (3R)-hydroxyacyl-[ACP] + NADP(+) = a 3-oxoacyl-[ACP] + NADPH + H(+) [RHEA:17397]
Member: beta-ketoacyl-[acyl-carrier-protein] synthase I (EC 2.3.1.41). Genes: HLV39_05735 (A0A851HQJ7)
  a fatty acyl-[ACP] + malonyl-[ACP] + H(+) = a 3-oxoacyl-[ACP] + holo-[ACP] + CO2 [RHEA:22836]
  (3Z)-decenoyl-[ACP] + malonyl-[ACP] + H(+) = 3-oxo-(5Z)-dodecenoyl-[ACP] + holo-[ACP] + CO2 [RHEA:54940]
Member: beta-ketoacyl-[acyl-carrier-protein] synthase I (EC 2.3.1.41); beta-ketoacyl-[acyl-carrier-protein] synthase II (EC 2.3.1.179). Genes: fabF (HLV39_08605, A0A851HS33)
  a fatty acyl-[ACP] + malonyl-[ACP] + H(+) = a 3-oxoacyl-[ACP] + holo-[ACP] + CO2 [RHEA:22836]
  (9Z)-hexadecenoyl-[ACP] + malonyl-[ACP] + H(+) = 3-oxo-(11Z)-octadecenoyl-[ACP] + holo-[ACP] + CO2 [RHEA:55040]
Other members. Genes: HLV39_00655 (A0A851HK87), acpP (HLV39_08610, A0A851I033)

Pathway: fatty acid biosynthesis (lipid metabolism) in Marinobacter adhaerens.
